A KEGG organism pathway
Organism: Enterococcus gallinarum (Prokaryotes > Bacteria > Bacilli > Enterococcus)
Derived from the reference map by orthology, which does not show that the pathway is active here.

Genes
fliE (AL523_05565): flagellar hook-basal body complex protein FliE [K02408]
fliF (AL523_05570): flagellar M-ring protein FliF [K02409]
AL523_05575: flagellar motor switch protein FliG [K02410]
AL523_05580: hypothetical protein [K02411]
fliI (AL523_05585): flagellar protein export ATPase FliI [K02412; EC 7.4.2.8]
fliJ (AL523_05590): flagellar export protein FliJ [K02413]
AL523_05620: flagellar basal body-associated protein FliL [K02415]
fliM (AL523_05720): flagellar motor switch protein FliM [K02416]
AL523_05725: flagellar motor switch phosphatase FliY [K02417]
AL523_05625: hypothetical protein [K02418]
fliP (AL523_05630): flagellar biosynthetic protein FliP [K02419]
fliQ (AL523_05635): flagellar biosynthetic protein FliQ [K02420]
fliR (AL523_05640): flagellar biosynthetic protein FliR [K02421]
flhA (AL523_05650): flagellar biosynthesis protein FlhA [K02400]
AL523_05645: flagellar type III secretion system protein FlhB [K02401]
flgB (AL523_05555): flagellar basal body rod protein FlgB [K02387]
flgC (AL523_05560): flagellar basal body rod protein FlgC [K02388]
AL523_05600: flagellar basal body rod modification protein [K02389]
flgG (AL523_05610): flagellar basal body rod protein FlgG [K02390]
AL523_05660: flagellar hook-basal body protein [K02391]
AL523_05665: flagellar hook basal-body protein [K02392]
AL523_05740: flagellar hook-associated protein FlgK [K02396]
flgL (AL523_05745): flagellar hook-associated protein 3 [K02397]
AL523_05750: flagellin [K02406]
AL523_05760: flagellar hook protein [K02407]
fliS (AL523_05770): flagellar export chaperone FliS [K02422]
AL523_05545: flagellar motor protein MotA [K02556]
AL523_05540: flagellar motor protein MotB [K02557]
flgM (AL523_05730): flagellar biosynthesis anti-sigma factor FlgM [K02398]
AL523_00685: ABC transporter substrate-binding protein [K02424]
AL523_10160: RNA polymerase sigma factor RpoD [K03086]
rpoN (AL523_00485): RNA polymerase sigma-54 factor [K03092]
AL523_05655: FliA/WhiG family RNA polymerase sigma factor [K02405]

The pathway described above: Flagellar assembly - Enterococcus gallinarum
KEGG pathway ega02040
Class: Cellular Processes > Cell motility
